Organism: Lentilactobacillus sunkii DSM 19904. Proteins placed by automatic annotation (unreviewed entries).

Sub-pathway: XMP from xanthine
Step 1 of 1: xanthine phosphoribosyltransferase (EC 2.4.2.22). Genes: xpt (FD17_GL002536, A0A0R1KY87)
  XMP + diphosphate = xanthine + 5-phospho-alpha-D-ribose 1-diphosphate [RHEA:10800]

Pathway: XMP biosynthesis via salvage pathway (purine metabolism) in Lentilactobacillus sunkii DSM 19904.
